Proline biosynthesis in Gluconacetobacter diazotrophicus PA1 5 ATCC 49037

Genome GCF_000021325.1 (Alphaproteobacteria); 3 of 4 orthologous groups present.

- ProB, Glutamate 5-kinase (COG0263; EC 2.7.2.11): GDIA_RS15985 (WP_012554806.1, 382 aa)
  L-glutamate + ATP = L-glutamyl 5-phosphate + ADP
- ProA, Gamma-glutamyl phosphate reductase (COG0014; EC 1.2.1.41): GDIA_RS05390 (WP_012553577.1, 426 aa)
  L-glutamate 5-semialdehyde + phosphate + NADP(+) = L-glutamyl 5-phosphate + NADPH + H(+)
- ProC, Pyrroline-5-carboxylate reductase (COG0345; EC 1.5.1.2): GDIA_RS05455 (WP_012553584.1, 273 aa)
  (1) L-proline + NAD(+) = (S)-1-pyrroline-5-carboxylate + NADH + 2 H(+). (2) L-proline + NADP(+) = (S)-1-pyrroline-5-carboxylate + NADPH + 2 H(+)
Not found in this genome: OCDMu (COG2423)
